Polyketide sugar unit biosynthesis - Elizabethkingia sp. 2-6
KEGG pathway elz00523
Organism: Elizabethkingia sp. 2-6 (Prokaryotes > Bacteria > Bacteroidota > Elizabethkingia)
Projected from a reference pathway through KEGG orthologs, so not all of it need apply to this organism.
Class: Metabolism > Metabolism of terpenoids and polyketides

dTDP-L-Rha biosynthesis, Glc-1P => dTDP-L-Rha (module M00793, complete in this genome)
1) D-Glucose 1-phosphate => dTDP-glucose. dTTP + D-Glucose 1-phosphate <=> Diphosphate + dTDP-glucose (R02328, EC 2.7.7.24). Catalysed by glucose-1-phosphate thymidylyltransferase: rfbA (FCS00_14750).
2) dTDP-glucose => dTDP-4-oxo-6-deoxy-D-glucose. dTDP-glucose <=> dTDP-4-oxo-6-deoxy-D-glucose + H2O (R06513, EC 4.2.1.46). Catalysed by dTDP-glucose 4,6-dehydratase: rfbB (FCS00_14745).
3) dTDP-4-oxo-6-deoxy-D-glucose <=> dTDP-4-dehydro-beta-L-rhamnose (R06514, EC 5.1.3.13). Catalysed by dTDP-4-dehydrorhamnose 3,5-epimerase: rfbC (FCS00_14740).
4) dTDP-4-dehydro-beta-L-rhamnose => dTDP-L-rhamnose. dTDP-L-rhamnose + NADP+ <=> dTDP-4-dehydro-beta-L-rhamnose + NADPH + H+ (R02777, EC 1.1.1.133). Catalysed by dTDP-4-dehydrorhamnose reductase: FCS00_11205, rfbD (FCS00_09740).

Modules complete in this genome
* dTDP-L-Rha biosynthesis, Glc-1P => dTDP-L-Rha (M00793)
